Regulon: Carubv10025508m.g targets
Species: Capsella rubella
Database: PlantRegMap
Method: promoter motif matches that lie in conserved elements or pass the FunTFBS conservation filter

Targets with a functional binding site (FunTFBS) (48):
Carubv10000434m.g, Carubv10000759m.g, Carubv10002498m.g, Carubv10003294m.g, Carubv10003656m.g, Carubv10005096m.g, Carubv10005477m.g, Carubv10005547m.g, Carubv10005664m.g, Carubv10007275m.g, Carubv10007314m.g, Carubv10007678m.g, Carubv10007718m.g, Carubv10008078m.g, Carubv10008198m.g, Carubv10008520m.g, Carubv10010464m.g, Carubv10011033m.g, Carubv10011730m.g, Carubv10011926m.g, Carubv10012045m.g, Carubv10012323m.g, Carubv10012832m.g, Carubv10013409m.g, Carubv10013830m.g,
Carubv10014250m.g, Carubv10014254m.g, Carubv10014462m.g, Carubv10014688m.g, Carubv10015190m.g, Carubv10015626m.g, Carubv10015761m.g, Carubv10015789m.g, Carubv10015955m.g, Carubv10016786m.g, Carubv10018683m.g, Carubv10018964m.g, Carubv10019443m.g, Carubv10019500m.g, Carubv10021554m.g, Carubv10021921m.g, Carubv10023769m.g, Carubv10024446m.g, Carubv10024542m.g, Carubv10025159m.g, Carubv10025194m.g, Carubv10026355m.g, Carubv10026882m.g

Targets with a motif in a conserved element (142):
Carubv10018699m.g, Carubv10025027m.g, Carubv10027509m.g, Carubv10011509m.g, Carubv10000320m.g, Carubv10016670m.g, Carubv10019884m.g, Carubv10007129m.g, Carubv10000364m.g, Carubv10018381m.g, Carubv10019957m.g, Carubv10018192m.g, Carubv10012612m.g, Carubv10019984m.g, Carubv10024140m.g, Carubv10024591m.g, Carubv10026643m.g, Carubv10005373m.g, Carubv10002417m.g, Carubv10006593m.g, Carubv10012893m.g, Carubv10002857m.g, Carubv10025530m.g, Carubv10003003m.g, Carubv10011673m.g,
Carubv10012671m.g, Carubv10003175m.g, Carubv10017002m.g, Carubv10023708m.g, Carubv10003887m.g, Carubv10005874m.g, Carubv10003494m.g, Carubv10022550m.g, Carubv10022518m.g, Carubv10013643m.g, Carubv10007359m.g, Carubv10028595m.g, Carubv10003645m.g, Carubv10018520m.g, Carubv10007935m.g, Carubv10010655m.g, Carubv10024108m.g, Carubv10015794m.g, Carubv10017882m.g, Carubv10018335m.g, Carubv10011484m.g, Carubv10021973m.g, Carubv10012069m.g, Carubv10011515m.g, Carubv10018265m.g,
Carubv10004347m.g, Carubv10003001m.g, Carubv10009215m.g, Carubv10018326m.g, Carubv10017427m.g, Carubv10022406m.g, Carubv10004650m.g, Carubv10027846m.g, Carubv10028461m.g, Carubv10008098m.g, Carubv10026454m.g, Carubv10012877m.g, Carubv10020128m.g, Carubv10025478m.g, Carubv10006425m.g, Carubv10018592m.g, Carubv10006668m.g, Carubv10002392m.g, Carubv10008193m.g, Carubv10010260m.g, Carubv10018580m.g, Carubv10020432m.g, Carubv10017729m.g, Carubv10004123m.g, Carubv10003388m.g,
Carubv10019792m.g, Carubv10005578m.g, Carubv10015354m.g, Carubv10012869m.g, Carubv10011173m.g, Carubv10010082m.g, Carubv10012071m.g, Carubv10013010m.g, Carubv10017052m.g, Carubv10014004m.g, Carubv10006254m.g, Carubv10013727m.g, Carubv10016048m.g, Carubv10011627m.g, Carubv10015013m.g, Carubv10028494m.g, Carubv10022253m.g, Carubv10014065m.g, Carubv10010705m.g, Carubv10003211m.g, Carubv10007078m.g, Carubv10025585m.g, Carubv10005361m.g, Carubv10012828m.g, Carubv10002489m.g,
Carubv10028388m.g, Carubv10019439m.g, Carubv10006443m.g, Carubv10017355m.g, Carubv10019115m.g, Carubv10012174m.g, Carubv10019533m.g, Carubv10018616m.g, Carubv10016234m.g, Carubv10021944m.g, Carubv10022931m.g, Carubv10004955m.g, Carubv10006394m.g, Carubv10025821m.g, Carubv10024631m.g, Carubv10015940m.g, Carubv10013370m.g, Carubv10009943m.g, Carubv10027812m.g, Carubv10002528m.g, Carubv10025358m.g, Carubv10026964m.g, Carubv10014639m.g, Carubv10000813m.g, Carubv10002187m.g,
Carubv10006857m.g, Carubv10015465m.g, Carubv10002384m.g, Carubv10024533m.g, Carubv10018034m.g, Carubv10007207m.g, Carubv10020072m.g, Carubv10022312m.g, Carubv10024275m.g, Carubv10008817m.g, Carubv10016625m.g, Carubv10014469m.g, Carubv10012019m.g, Carubv10001815m.g, Carubv10017705m.g, Carubv10001139m.g, Carubv10010164m.g
